A KEGG organism pathway
Organism: Lutibacter profundi (Prokaryotes > Bacteria > Bacteroidota > Lutibacter)
Derived from the reference map by orthology, which does not show that the pathway is active here.

Genes
* Lupro_11165: RNA polymerase subunit sigma [K03086]
* Lupro_10285: RNA polymerase sigma-54 factor [K03092]

The pathway described above: Flagellar assembly - Lutibacter profundi
KEGG pathway lut02040
Class: Cellular Processes > Cell motility
